Organism: Paraburkholderia bannensis. Proteins placed by automatic annotation (unreviewed entries).

Sub-pathway: FMN from riboflavin (ATP route)
Step 1 of 1: riboflavin kinase (EC 2.7.1.26); FAD synthase (EC 2.7.7.2). Genes: F4827_000373 (A0A7W9TT29)
  riboflavin + ATP = FMN + ADP + H(+) [RHEA:14357]
  FMN + ATP + H(+) = FAD + diphosphate [RHEA:17237]

Pathway: FMN biosynthesis (cofactor biosynthesis) in Paraburkholderia bannensis.
